Valine, leucine and isoleucine biosynthesis - Massilia sp. WG5
KEGG pathway masw00290
Organism: Massilia sp. WG5 (Prokaryotes > Bacteria > Betaproteobacteria > Massilia)
Projected from a reference pathway through KEGG orthologs, so not all of it need apply to this organism.
Class: Metabolism > Amino acid metabolism

Valine/isoleucine biosynthesis, pyruvate => valine / 2-oxobutanoate => isoleucine (module M00019, complete in this genome):
1. Pyruvate => (S)-2-Acetolactate. (S)-2-Acetolactate + CO2 <=> 2 Pyruvate (R00226, EC 2.2.1.6). Catalysed by acetolactate synthase I/II/III large subunit: AM586_05690, AM586_20110; acetolactate synthase I/III small subunit: AM586_20105.
2. (S)-2-Acetolactate <=> 3-Hydroxy-3-methyl-2-oxobutanoic acid (R05071, EC 1.1.1.86). Catalysed by ketol-acid reductoisomerase: AM586_20100.
3. 3-Hydroxy-3-methyl-2-oxobutanoic acid <=> (R)-2,3-Dihydroxy-3-methylbutanoate. (R)-2,3-Dihydroxy-3-methylbutanoate + NADP+ <=> 3-Hydroxy-3-methyl-2-oxobutanoic acid + NADPH + H+ (R04440, EC 1.1.1.86). Catalysed by ketol-acid reductoisomerase: AM586_20100.
- Alternative to steps 2-3: (S)-2-Acetolactate => (R)-2,3-Dihydroxy-3-methylbutanoate. (R)-2,3-Dihydroxy-3-methylbutanoate + NADP+ <=> (S)-2-Acetolactate + NADPH + H+ (R04439, EC 1.1.1.86). Catalysed by ketol-acid reductoisomerase: AM586_20100.
4. (R)-2,3-Dihydroxy-3-methylbutanoate => 3-Methyl-2-oxobutanoic acid. (R)-2,3-Dihydroxy-3-methylbutanoate <=> 3-Methyl-2-oxobutanoic acid + H2O (R04441, EC 4.2.1.9). Catalysed by dihydroxy-acid dehydratase: AM586_22935.
5. 3-Methyl-2-oxobutanoic acid => L-Valine. L-Valine + 2-Oxoglutarate <=> 3-Methyl-2-oxobutanoic acid + L-Glutamate (R01214, EC 2.6.1.42). Catalysed by branched-chain amino acid aminotransferase: AM586_09600.
6. New starting compound: 2-Oxobutanoate => (S)-2-Aceto-2-hydroxybutanoate. Pyruvate + 2-Oxobutanoate <=> (S)-2-Aceto-2-hydroxybutanoate + CO2 (R08648, EC 2.2.1.6). Catalysed by acetolactate synthase I/II/III large subunit: AM586_05690, AM586_20110; acetolactate synthase I/III small subunit: AM586_20105.
7. (S)-2-Aceto-2-hydroxybutanoate <=> (R)-3-Hydroxy-3-methyl-2-oxopentanoate (R05069, EC 1.1.1.86). Catalysed by ketol-acid reductoisomerase: AM586_20100.
8. (R)-3-Hydroxy-3-methyl-2-oxopentanoate <=> (R)-2,3-Dihydroxy-3-methylpentanoate. (R)-2,3-Dihydroxy-3-methylpentanoate + NADP+ <=> (R)-3-Hydroxy-3-methyl-2-oxopentanoate + NADPH + H+ (R05068, EC 1.1.1.86). Catalysed by ketol-acid reductoisomerase: AM586_20100.
9. (R)-2,3-Dihydroxy-3-methylpentanoate => (S)-3-Methyl-2-oxopentanoic acid. (R)-2,3-Dihydroxy-3-methylpentanoate <=> (S)-3-Methyl-2-oxopentanoic acid + H2O (R05070, EC 4.2.1.9). Catalysed by dihydroxy-acid dehydratase: AM586_22935.
10. (S)-3-Methyl-2-oxopentanoic acid => L-Isoleucine. L-Isoleucine + 2-Oxoglutarate <=> (S)-3-Methyl-2-oxopentanoic acid + L-Glutamate (R02199, EC 2.6.1.42). Catalysed by branched-chain amino acid aminotransferase: AM586_09600.

Leucine biosynthesis, 2-oxoisovalerate => 2-oxoisocaproate (module M00432, complete in this genome):
1. 3-Methyl-2-oxobutanoic acid + Acetyl-CoA => alpha-Isopropylmalate. alpha-Isopropylmalate + CoA <=> Acetyl-CoA + 3-Methyl-2-oxobutanoic acid + H2O (R01213, EC 2.3.3.13). Catalysed by 2-isopropylmalate synthase: AM586_10580.
2. alpha-Isopropylmalate <=> (2R,3S)-3-Isopropylmalate. alpha-Isopropylmalate <=> 2-Isopropylmaleate + H2O (R03968, EC 4.2.1.33). Catalysed by 3-isopropylmalate/(R)-2-methylmalate dehydratase large subunit: AM586_15080, AM586_21200; 3-isopropylmalate/(R)-2-methylmalate dehydratase small subunit: AM586_15085, AM586_21195. Then: (2R,3S)-3-Isopropylmalate <=> 2-Isopropylmaleate + H2O (R04001, EC 4.2.1.33). Catalysed by 3-isopropylmalate/(R)-2-methylmalate dehydratase large subunit: AM586_15080, AM586_21200; 3-isopropylmalate/(R)-2-methylmalate dehydratase small subunit: AM586_15085, AM586_21195.
3. (2R,3S)-3-Isopropylmalate => 4-Methyl-2-oxopentanoate. (2R,3S)-3-Isopropylmalate + NAD+ <=> (2S)-2-Isopropyl-3-oxosuccinate + NADH + H+ (R04426, EC 1.1.1.85). Catalysed by 3-isopropylmalate dehydrogenase: AM586_21190. Then: 4-Methyl-2-oxopentanoate + CO2 <=> (2S)-2-Isopropyl-3-oxosuccinate (R01652). Non-enzymatic.

Isoleucine biosynthesis, pyruvate => 2-oxobutanoate (module M00535, partly present):
1. Pyruvate => (R)-2-Methylmalate. Reaction R07399. No gene is listed for this step.
2. (R)-2-Methylmalate => 2-Methylmaleate. (R)-2-Methylmalate <=> 2-Methylmaleate + H2O (R03896, EC 4.2.1.35). Catalysed by 3-isopropylmalate/(R)-2-methylmalate dehydratase large subunit: AM586_15080, AM586_21200; 3-isopropylmalate/(R)-2-methylmalate dehydratase small subunit: AM586_15085, AM586_21195.
3. 2-Methylmaleate => D-erythro-3-Methylmalate. 2-Methylmaleate + H2O <=> D-erythro-3-Methylmalate (R03898, EC 4.2.1.35). Catalysed by 3-isopropylmalate/(R)-2-methylmalate dehydratase large subunit: AM586_15080, AM586_21200; 3-isopropylmalate/(R)-2-methylmalate dehydratase small subunit: AM586_15085, AM586_21195.
4. D-erythro-3-Methylmalate => 2-Oxobutanoate. 2-Oxobutanoate + CO2 + NADH + H+ <=> D-erythro-3-Methylmalate + NAD+ (R00994, EC 1.1.1.85). Catalysed by 3-isopropylmalate dehydrogenase: AM586_21190.

Further reactions:
- L-Threonine => 2-Oxobutanoate. L-Threonine <=> 2-Oxobutanoate + Ammonia (R00996, EC 4.3.1.19). Catalysed by threonine dehydratase: AM586_03585.
- 3-Methyl-2-oxobutanoic acid <=> L-Valine. L-Valine + Pyruvate <=> 3-Methyl-2-oxobutanoic acid + L-Alanine (R01215, EC 2.6.1.66). Catalysed by alanine-synthesizing transaminase: AM586_21015.
- L-Leucine <=> 4-Methyl-2-oxopentanoate. L-Leucine + 2-Oxoglutarate <=> 4-Methyl-2-oxopentanoate + L-Glutamate (R01090, EC 2.6.1.42). Catalysed by branched-chain amino acid aminotransferase: AM586_09600.

Modules complete in this genome:
- Valine/isoleucine biosynthesis, pyruvate => valine / 2-oxobutanoate => isoleucine (M00019)
- Isoleucine biosynthesis, threonine => 2-oxobutanoate => isoleucine (M00570)
- Leucine biosynthesis, 2-oxoisovalerate => 2-oxoisocaproate (M00432)
